Organism: Zostera marina
Source: MapMan bin assignment (PLAZA 5.0)

Genes assigned to this bin (5):
Zosma01g38270, Zosma02g22650, Zosma03g16050, Zosma05g05690, Zosma05g14690

MapMan bin: RNA processing > mRNA sequestration > mRNA endoribonuclease (G3BP)
Identifier: 16.8.1
Parent bin: RNA processing > mRNA sequestration
